Organism: Varibaculum prostatecancerukia EMRHCC 39, genome GCF_943169825.2 (Actinomycetota); 7 of 12 orthologous groups of one pathway present.

- MenF, Isochorismate synthase (COG1169; EC 5.4.4.2): KO216_RS08040 (WP_215523696.1, 518 aa)
- MenD, 2-succinyl-5-enolpyruvyl-6-hydroxy-3-cyclohexene-1-carboxylate synthase (COG1165; EC 2.2.1.9): KO216_RS08045 (WP_215523697.1, 725 aa)
- MenH, 2-succinyl-6-hydroxy-2,4-cyclohexadiene-1-carboxylate synthase (COG0596; EC 4.2.99.20): KO216_RS00125 (WP_215522257.1, 521 aa), KO216_RS05675 (WP_215523305.1, 212 aa), KO216_RS06005 (WP_215523347.1, 271 aa), KO216_RS07475 (WP_215523605.1, 248 aa), KO216_RS07545 (WP_215523618.1, 259 aa), KO216_RS07655 (WP_215523635.1, 709 aa)
- MenE/FadK, O-succinylbenzoic acid-CoA ligase (COG0318; EC 6.2.1.26): KO216_RS04300 (WP_215523057.1, 520 aa), KO216_RS08060 (WP_215523700.1, 572 aa), KO216_RS08680 (WP_215523808.1, 576 aa)
- MenB, 1,4-dihydroxy-2-naphthoyl-CoA synthase (COG0447; EC 4.1.3.36): KO216_RS08055 (WP_215523699.1, 363 aa)
- MenA, 1,4-dihydroxy-2-naphthoate polyprenyltransferase (COG1575; EC 2.5.1.74): KO216_RS08675 (WP_215523807.1, 296 aa)
- MtnN, Futalosine hydrolase (COG0775; EC 3.2.2.26): KO216_RS07880 (WP_215523675.1, 293 aa)
Not found in this genome: MenC (COG1441), FadM (COG0824), MqnA (COG1427), Add (COG1816), MqnD (COG2107)

Pathway or system: Menaquinone biosynthesis.
